Organism: Zostera marina
Source: MapMan bin assignment (PLAZA 5.0)

Component RFC1 (1):
Zosma03g05720

Component RFC2 (1):
Zosma01g21420

Component RFC3 (1):
Zosma06g29850

Component RFC4 (1):
Zosma02g20400

Component RFC5 (1):
Zosma03g25830

MapMan bin: Cell cycle organisation > DNA replication > elongation > DNA-tracking platform > PCNA sliding clamp loader complex
Identifier: 13.2.3.4.2
Parent bin: Cell cycle organisation > DNA replication > elongation > DNA-tracking platform
Child terms with annotated genes: Cell cycle organisation > DNA replication > elongation > DNA-tracking platform > PCNA sliding clamp loader complex > component RFC1 (1); Cell cycle organisation > DNA replication > elongation > DNA-tracking platform > PCNA sliding clamp loader complex > component RFC2 (1); Cell cycle organisation > DNA replication > elongation > DNA-tracking platform > PCNA sliding clamp loader complex > component RFC3 (1); Cell cycle organisation > DNA replication > elongation > DNA-tracking platform > PCNA sliding clamp loader complex > component RFC4 (1); Cell cycle organisation > DNA replication > elongation > DNA-tracking platform > PCNA sliding clamp loader complex > component RFC5 (1)
